L-methionine biosynthesis via de novo pathway in Ursus americanus

Class: Amino-acid biosynthesis. Proteins placed by automatic annotation (unreviewed entries).

Sub-pathway: L-methionine from L-homocysteine (BhmT route)
Step 1 of 1: betaine--homocysteine S-methyltransferase (EC 2.1.1.5). Genes: BHMT2 (A0A452SI56), BHMT (A0A452SI69)
  L-homocysteine + glycine betaine = N,N-dimethylglycine + L-methionine [RHEA:22336]

Sub-pathway: L-methionine from L-homocysteine (MetH route)
Step 1 of 1: methionine synthase (EC 2.1.1.13). Genes: MTR (A0A452RV62)
  (6S)-5-methyl-5,6,7,8-tetrahydrofolate + L-homocysteine = (6S)-5,6,7,8-tetrahydrofolate + L-methionine [RHEA:11172]
